C5-Branched dibasic acid metabolism - Natrinema pellirubrum
KEGG pathway npe00660
Organism: Natrinema pellirubrum (Prokaryotes > Archaea > Methanobacteriota > Natrinema)
Genes are placed on KEGG's reference pathway by orthology. The organism may not use every step.
Class: Metabolism > Carbohydrate metabolism

Isoleucine biosynthesis, pyruvate => 2-oxobutanoate (module M00535, complete in this genome):
(1) Pyruvate => (R)-2-Methylmalate. Acetyl-CoA + Pyruvate + H2O <=> (R)-2-Methylmalate + CoA (R07399, EC 2.3.3.21). Catalysed by (R)-citramalate synthase: Natpe_2037.
(2) (R)-2-Methylmalate <=> 2-Methylmaleate. (R)-2-Methylmalate <=> 2-Methylmaleate + H2O (R03896, EC 4.2.1.35). Catalysed by 3-isopropylmalate/(R)-2-methylmalate dehydratase large subunit: Natpe_0978; 3-isopropylmalate/(R)-2-methylmalate dehydratase small subunit: Natpe_0977.
(3) 2-Methylmaleate <=> D-erythro-3-Methylmalate. 2-Methylmaleate + H2O <=> D-erythro-3-Methylmalate (R03898, EC 4.2.1.35). Catalysed by 3-isopropylmalate/(R)-2-methylmalate dehydratase large subunit: Natpe_0978; 3-isopropylmalate/(R)-2-methylmalate dehydratase small subunit: Natpe_0977.
(4) D-erythro-3-Methylmalate <=> 2-Oxobutanoate. 2-Oxobutanoate + CO2 + NADH + H+ <=> D-erythro-3-Methylmalate + NAD+ (R00994, EC 1.1.1.85). Catalysed by 3-isopropylmalate dehydrogenase: Natpe_0975.

Further reactions:
Pyruvate => (S)-2-Acetolactate. (S)-2-Acetolactate + CO2 <=> 2 Pyruvate (R00226, EC 2.2.1.6). Catalysed by acetolactate synthase I/II/III large subunit: Natpe_0982, Natpe_1762, Natpe_3185; acetolactate synthase I/III small subunit: Natpe_0981.
L-threo-3-Methylaspartate <=> L-Glutamate (R00262, EC 5.4.99.1). Catalysed by methylaspartate mutase sigma subunit: Natpe_0789, Natpe_2594; methylaspartate mutase epsilon subunit: Natpe_2593.
Propanoyl-CoA + Glyoxylate <=> L-erythro-3-Methylmalyl-CoA (R00934, EC 4.1.3.24). Catalysed by beta-methylmalyl-CoA/(S)-malyl-CoA lyase: Natpe_2590.
L-erythro-3-Methylmalyl-CoA <=> 2-Methylfumaryl-CoA. L-erythro-3-Methylmalyl-CoA <=> 2-Methylfumaryl-CoA + H2O (R05076, EC 4.2.1.148). Catalysed by 2-methylfumaryl-CoA hydratase: Natpe_2591.
Itaconate <=> Itaconyl-CoA. ATP + Itaconate + CoA <=> ADP + Orthophosphate + Itaconyl-CoA (R02404, EC 6.2.1.5). Catalysed by succinyl-CoA synthetase alpha subunit: Natpe_1543; succinyl-CoA synthetase beta subunit: Natpe_1542.
Itaconyl-CoA <=> Itaconate. Succinyl-CoA + Itaconate <=> Succinate + Itaconyl-CoA (R02407, EC 2.8.3.-). Catalysed by itaconate CoA-transferase: Natpe_1336.
(3S)-Citramalyl-CoA <=> Itaconyl-CoA. (3S)-Citramalyl-CoA <=> Itaconyl-CoA + H2O (R02491, EC 4.2.1.56). Catalysed by itaconyl-CoA hydratase: Natpe_1337.
(S)-2-Methylmalate <=> (3S)-Citramalyl-CoA. Succinyl-CoA + (S)-2-Methylmalate <=> Succinate + (3S)-Citramalyl-CoA (R03154, EC 2.8.3.22). Catalysed by itaconate CoA-transferase: Natpe_1336.
L-threo-3-Methylaspartate => Mesaconate. L-threo-3-Methylaspartate <=> Mesaconate + Ammonia (R03696, EC 4.3.1.2). Catalysed by methylaspartate ammonia-lyase: Natpe_2592.

Modules complete in this genome:
Isoleucine biosynthesis, pyruvate => 2-oxobutanoate (M00535)
